Organism: Cardamine hirsuta
Source: MapMan bin assignment (PLAZA 5.0)

Genes assigned to this bin (2):
- CARHR051520
- CARHR011300

MapMan bin: Protein homeostasis > ubiquitin-proteasome system > N-degron pathways > Pro/N-degron pathway > GID ubiquitination complex > component GID8
Identifier: 19.2.1.3.1.8
Parent bin: Protein homeostasis > ubiquitin-proteasome system > N-degron pathways > Pro/N-degron pathway > GID ubiquitination complex
